A KEGG organism pathway
Organism: Maritalea myrionectae (Prokaryotes > Bacteria > Alphaproteobacteria > Maritalea)
Genes are placed on KEGG's reference pathway by orthology. The organism may not use every step.

## Reaction sequence 1
Step 1: GTP => Formamidopyrimidine nucleoside triphosphate. GTP + H2O <=> Formamidopyrimidine nucleoside triphosphate (R00428, EC 3.5.4.16). Catalysed by GTP cyclohydrolase IA: MXMO3_01639.
Step 2: Formamidopyrimidine nucleoside triphosphate => 2,5-Diaminopyrimidine nucleoside triphosphate. Formamidopyrimidine nucleoside triphosphate + H2O <=> 2,5-Diaminopyrimidine nucleoside triphosphate + Formate (R05046, EC 3.5.4.16). Catalysed by GTP cyclohydrolase IA: MXMO3_01639.
Step 3: 2,5-Diaminopyrimidine nucleoside triphosphate <=> 2,5-Diamino-6-(5'-triphosphoryl-3',4'-trihydroxy-2'-oxopentyl)-amino-4-oxopyrimidine (R05048, EC 3.5.4.16). Catalysed by GTP cyclohydrolase IA: MXMO3_01639.
Step 4: 2,5-Diamino-6-(5'-triphosphoryl-3',4'-trihydroxy-2'-oxopentyl)-amino-4-oxopyrimidine => 7,8-Dihydroneopterin 3'-triphosphate. 7,8-Dihydroneopterin 3'-triphosphate + H2O <=> 2,5-Diamino-6-(5'-triphosphoryl-3',4'-trihydroxy-2'-oxopentyl)-amino-4-oxopyrimidine (R04639, EC 3.5.4.16). Catalysed by GTP cyclohydrolase IA: MXMO3_01639.
Step 5: 7,8-Dihydroneopterin 3'-triphosphate => 6-Carboxy-5,6,7,8-tetrahydropterin. 7,8-Dihydroneopterin 3'-triphosphate + H2O <=> 6-Carboxy-5,6,7,8-tetrahydropterin + Acetaldehyde + Triphosphate (R09959, EC 4.1.2.50). Catalysed by 6-pyruvoyltetrahydropterin/6-carboxytetrahydropterin synthase: MXMO3_03014.
Step 6: 6-Carboxy-5,6,7,8-tetrahydropterin => 7-Carboxy-7-carbaguanine. 6-Carboxy-5,6,7,8-tetrahydropterin <=> 7-Carboxy-7-carbaguanine + Ammonia (R10002, EC 4.3.99.3). Catalysed by 7-carboxy-7-deazaguanine synthase: MXMO3_03013.
Step 7: 7-Carboxy-7-carbaguanine => 7-Cyano-7-carbaguanine. 2 ATP + Ammonia + 7-Carboxy-7-carbaguanine <=> 2 AMP + 2 Diphosphate + 7-Cyano-7-carbaguanine (R09978, EC 6.3.4.20). Catalysed by 7-cyano-7-deazaguanine synthase: MXMO3_03015.
Step 8: 7-Cyano-7-carbaguanine => 7-Aminomethyl-7-carbaguanine. 7-Aminomethyl-7-carbaguanine + 2 NADP+ <=> 7-Cyano-7-carbaguanine + 2 NADPH + 2 H+ (R07605, EC 1.7.1.13). Catalysed by 7-cyano-7-deazaguanine reductase: MXMO3_03012.

## Reaction sequence 2
Step 1: GTP => (8S)-3',8-Cyclo-7,8-dihydroguanosine 5'-triphosphate. GTP + S-Adenosyl-L-methionine + Reduced acceptor <=> (8S)-3',8-Cyclo-7,8-dihydroguanosine 5'-triphosphate + 5'-Deoxyadenosine + L-Methionine + Acceptor (R09394, EC 4.1.99.22). Catalysed by GTP 3',8-cyclase: MXMO3_02536.
Step 2: (8S)-3',8-Cyclo-7,8-dihydroguanosine 5'-triphosphate => Precursor Z. (8S)-3',8-Cyclo-7,8-dihydroguanosine 5'-triphosphate + H2O <=> Precursor Z + Diphosphate (R11372, EC 4.6.1.17). Catalysed by cyclic pyranopterin monophosphate synthase: MXMO3_02081.
Step 3: Precursor Z => Molybdopterin. Precursor Z + 2 Thiocarboxy-[sulfur-carrier protein] <=> Molybdopterin + 2 Sulfur-carrier protein (R09395, EC 2.8.1.12). Catalysed by molybdopterin synthase catalytic subunit: MXMO3_01279.
Step 4: Molybdopterin => Adenylated molybdopterin. ATP + Molybdopterin <=> Diphosphate + Adenylated molybdopterin (R09726, EC 2.7.7.75). Catalysed by molybdopterin adenylyltransferase: MXMO3_02721.
Step 5: Adenylated molybdopterin => Molybdoenzyme molybdenum cofactor. Adenylated molybdopterin + Molybdate <=> Molybdoenzyme molybdenum cofactor + AMP + H2O (R09735, EC 2.10.1.1). Catalysed by molybdopterin molybdotransferase: MXMO3_02080.

## Reaction sequence 3 (genes listed for only part of it)
Step 1: GTP => Formamidopyrimidine nucleoside triphosphate. Reaction R00428 (MXMO3_01639), as in step 1 of reaction sequence 1.
Step 2: Formamidopyrimidine nucleoside triphosphate => 2,5-Diaminopyrimidine nucleoside triphosphate. Reaction R05046 (MXMO3_01639), as in step 2 of reaction sequence 1.
Step 3: 2,5-Diaminopyrimidine nucleoside triphosphate => 2,5-Diamino-6-(5'-triphosphoryl-3',4'-trihydroxy-2'-oxopentyl)-amino-4-oxopyrimidine. Reaction R05048 (MXMO3_01639), as in step 3 of reaction sequence 1.
Step 4: 2,5-Diamino-6-(5'-triphosphoryl-3',4'-trihydroxy-2'-oxopentyl)-amino-4-oxopyrimidine => 7,8-Dihydroneopterin 3'-triphosphate. Reaction R04639 (MXMO3_01639), as in step 4 of reaction sequence 1.
Step 5: 7,8-Dihydroneopterin 3'-triphosphate => Dihydroneopterin phosphate. Reaction R04638. No gene is listed for this step.
Step 6: Dihydroneopterin phosphate => 7,8-Dihydroneopterin. Reaction R04621. No gene is listed for this step.
Step 7: 7,8-Dihydroneopterin => 6-(Hydroxymethyl)-7,8-dihydropterin. 7,8-Dihydroneopterin <=> Glycolaldehyde + 6-(Hydroxymethyl)-7,8-dihydropterin (R03504, EC 4.1.2.25). Catalysed by 7,8-dihydroneopterin aldolase/epimerase/oxygenase: MXMO3_01893.
Step 8: 6-(Hydroxymethyl)-7,8-dihydropterin => 6-Hydroxymethyl-7,8-dihydropterin diphosphate. ATP + 6-(Hydroxymethyl)-7,8-dihydropterin <=> AMP + 6-Hydroxymethyl-7,8-dihydropterin diphosphate (R03503, EC 2.7.6.3). Catalysed by 2-amino-4-hydroxy-6-hydroxymethyldihydropteridine diphosphokinase: MXMO3_01892.
Step 9: From the product of step 7: 6-(Hydroxymethyl)-7,8-dihydropterin => Dihydropteroate. 6-(Hydroxymethyl)-7,8-dihydropterin + 4-Aminobenzoate <=> Dihydropteroate + H2O (R03066, EC 2.5.1.15). Catalysed by dihydropteroate synthase: MXMO3_01894.
Step 10: From the product of step 8: 6-Hydroxymethyl-7,8-dihydropterin diphosphate => Dihydropteroate. 6-Hydroxymethyl-7,8-dihydropterin diphosphate + 4-Aminobenzoate <=> Diphosphate + Dihydropteroate (R03067, EC 2.5.1.15). Catalysed by dihydropteroate synthase: MXMO3_01894.
Step 11: Dihydropteroate => Dihydrofolate. ATP + Dihydropteroate + L-Glutamate <=> ADP + Orthophosphate + Dihydrofolate (R02237, EC 6.3.2.12, 6.3.2.17). Catalysed by dihydrofolate synthase / folylpolyglutamate synthase: MXMO3_03419.
Step 12: Dihydrofolate <=> Tetrahydrofolate. Tetrahydrofolate + NAD+ <=> Dihydrofolate + NADH + H+ (R00936, EC 1.5.1.3). Catalysed by dihydrofolate reductase: MXMO3_01456. Alternatively: Tetrahydrofolate + NADP+ <=> Dihydrofolate + NADPH + H+ (R00939, EC 1.5.1.3). Catalysed by dihydrofolate reductase: MXMO3_01456.

## Further reactions
  GTP => 2,5-Diamino-6-(5-phospho-D-ribosylamino)pyrimidin-4(3H)-one. GTP + 4 H2O <=> Formate + 2,5-Diamino-6-(5-phospho-D-ribosylamino)pyrimidin-4(3H)-one + 2 Orthophosphate (R00425, EC 3.5.4.25). Catalysed by 3,4-dihydroxy 2-butanone 4-phosphate synthase / GTP cyclohydrolase II: MXMO3_01200.
  7,8-Dihydroneopterin 3'-triphosphate => 6-Pyruvoyltetrahydropterin. 7,8-Dihydroneopterin 3'-triphosphate <=> 6-Pyruvoyltetrahydropterin + Triphosphate (R04286, EC 4.2.3.12). Catalysed by 6-pyruvoyltetrahydropterin/6-carboxytetrahydropterin synthase: MXMO3_03014.
  7,8-Dihydroneopterin => 7,8-Dihydroxanthopterin. 7,8-Dihydroneopterin + Oxygen <=> 7,8-Dihydroxanthopterin + Formate + Glycolaldehyde (R11037, EC 1.13.11.81). Catalysed by 7,8-dihydroneopterin aldolase/epimerase/oxygenase: MXMO3_01893.
  7,8-Dihydroneopterin <=> 7,8-Dihydromonapterin (R11073, EC 5.1.99.8). Catalysed by 7,8-dihydroneopterin aldolase/epimerase/oxygenase: MXMO3_01893.
  Dihydrofolate <=> Folate. Dihydrofolate + NAD+ <=> Folate + NADH + H+ (R02235, EC 1.5.1.3). Catalysed by dihydrofolate reductase: MXMO3_01456.
  Folate => Tetrahydrofolate. Tetrahydrofolate + 2 NAD+ <=> Folate + 2 NADH + 2 H+ (R00937, EC 1.5.1.3). Catalysed by dihydrofolate reductase: MXMO3_01456.
  Tetrahydrofolate <=> THF-L-glutamate. ATP + Tetrahydrofolate + L-Glutamate <=> ADP + Orthophosphate + THF-L-glutamate (R00942, EC 6.3.2.17). Catalysed by dihydrofolate synthase / folylpolyglutamate synthase: MXMO3_03419.
  Folate => Tetrahydrofolate. Tetrahydrofolate + 2 NADP+ <=> Folate + 2 NADPH + 2 H+ (R00940, EC 1.5.1.3). Catalysed by dihydrofolate reductase: MXMO3_01456.
  Dihydrofolate <=> Folate. Dihydrofolate + NADP+ <=> Folate + NADPH + H+ (R02236, EC 1.5.1.3). Catalysed by dihydrofolate reductase: MXMO3_01456.
  4a-Hydroxytetrahydrobiopterin => Dihydrobiopterin. 4a-Hydroxytetrahydrobiopterin <=> Dihydrobiopterin + H2O (R04734, EC 4.2.1.96). Catalysed by 4a-hydroxytetrahydrobiopterin dehydratase: MXMO3_00379.
  7,8-Dihydrobiopterin => Tetrahydrobiopterin. Tetrahydrobiopterin + NADP+ <=> 7,8-Dihydrobiopterin + NADPH + H+ (R11765, EC 1.5.1.3). Catalysed by dihydrofolate reductase: MXMO3_01456.
  Molybdoenzyme molybdenum cofactor => Guanylyl molybdenum cofactor. Molybdoenzyme molybdenum cofactor + GTP <=> Guanylyl molybdenum cofactor + Diphosphate (R11581, EC 2.7.7.77). Catalysed by molybdenum cofactor guanylyltransferase: MXMO3_02207.
  THF-polyglutamate <=> THF-polyglutamate. ATP + THF-polyglutamate(n) + L-Glutamate <=> ADP + Orthophosphate + THF-polyglutamate(n+1) (R04241, EC 6.3.2.17). Catalysed by dihydrofolate synthase / folylpolyglutamate synthase: MXMO3_03419.

Name of this pathway: Folate biosynthesis - Maritalea myrionectae
KEGG pathway mmyr00790
Class: Metabolism > Metabolism of cofactors and vitamins

## Modules complete in this genome
  Molybdenum cofactor biosynthesis, GTP => molybdenum cofactor (M00880)
  PreQ1 biosynthesis, GTP => 7-Aminomethyl-7-deazaguanine (M00988)
